(R)-pantothenate biosynthesis in Rubripirellula reticaptiva

Class: Cofactor biosynthesis. Proteins placed by automatic annotation (unreviewed entries).

Sub-pathway: (R)-pantoate from 3-methyl-2-oxobutanoate
Step 1 of 2: 3-methyl-2-oxobutanoate hydroxymethyltransferase (EC 2.1.2.11). Genes: panB (Poly59_43700, A0A5C6EML4)
  (6R)-5,10-methylene-5,6,7,8-tetrahydrofolate + 3-methyl-2-oxobutanoate + H2O = 2-dehydropantoate + (6S)-5,6,7,8-tetrahydrofolate [RHEA:11824]
Step 2 of 2: 2-dehydropantoate 2-reductase (EC 1.1.1.169). Genes: panE (Poly59_47730, A0A5C6EKU2)
  (R)-pantoate + NADP(+) = 2-dehydropantoate + NADPH + H(+) [RHEA:16233]

Sub-pathway: (R)-pantothenate from (R)-pantoate and beta-alanine
Step 1 of 1: pantoate--beta-alanine ligase (AMP-forming) (EC 6.3.2.1). Genes: panC (Poly59_32580, A0A5C6ETF3)
  (R)-pantoate + beta-alanine + ATP = (R)-pantothenate + AMP + diphosphate + H(+) [RHEA:10912]
